Organism: Lotus japonicus
Source: MapMan bin assignment (MapMan store resource 543)

Genes assigned to this bin (3):
- lotjagi1g1v0466900
- lotjagi2g1v0430200
- lotjagi3g1v0374800

MapMan bin: Lipid metabolism > glycerolipid metabolism > glycerolipid degradation > phospholipase activities > phospholipase D activities > phospholipase D (PLD-beta/gamma)
Identifier: 5.2.10.2.4.2
Parent bin: Lipid metabolism > glycerolipid metabolism > glycerolipid degradation > phospholipase activities > phospholipase D activities
